EMBL GEMs Neptunomonas antarctica S3 22: Vitamins and Cofactor Biosynthesis
Organism: Neptunomonas antarctica S3 22
6 reactions and 3 genes.
The model file names no subsystems; reactions are grouped by the subsystem or pathway that their identifiers have in BiGG, VMH, KEGG or MetaCyc, so a group may be only a fragment of its pathway.

reaction | equation | compartment | EC | gene rule | PMID
ACPS: Acyl Carrier Protein Synthase | CoA + H2O -> 2 H+ + Pantetheine 4'-phosphate + Adenosine 3',5'-bisphosphate | cytosol | 3.6.1.- | WP_054342851.1 | -
HMPK2: Hydroxymethylpyrimidine kinase (CTP) | 4-Amino-5-hydroxymethyl-2-methylpyrimidine + CTP -> 4-Amino-2-methyl-5-phosphomethylpyrimidine + CDP + H+ | cytosol | - | WP_082400222.1 | -
HMPK3: Hydroxymethylpyrimidine kinase (UTP) | 4-Amino-5-hydroxymethyl-2-methylpyrimidine + UTP -> 4-Amino-2-methyl-5-phosphomethylpyrimidine + H+ + UDP | cytosol | - | WP_082400222.1 | -
HMPK4: Hydroxymethylpyrimidine kinase (GTP) | 4-Amino-5-hydroxymethyl-2-methylpyrimidine + GTP -> 4-Amino-2-methyl-5-phosphomethylpyrimidine + GDP + H+ | cytosol | - | WP_082400222.1 | -
MTHFR: 5,10-methylenetetrahydrofolate reductase (FADH2) | FADH2 + H+ + 5,10-Methylenetetrahydrofolate -> 5-Methyltetrahydrofolate + FAD | cytosol | 1.7.99.5 | - | -
PPNCL: Phosphopantothenate-cysteine ligase | D-4'-Phosphopantothenate + CTP + L-Cysteine -> N-((R)-4-Phosphopantothenoyl)-L-cysteine + CDP + H+ + Phosphate | cytosol | 6.3.2.5 | WP_054341913.1 | -

Genes: WP_054342851.1, WP_082400222.1, WP_054341913.1